Protoporphyrin-IX biosynthesis in Ascidiaceihabitans donghaensis

Class: Porphyrin-containing compound metabolism. Proteins placed by automatic annotation (unreviewed entries).

Sub-pathway: 5-aminolevulinate from glycine
Step 1 of 1: 5-aminolevulinate synthase (EC 2.3.1.37). Genes: hemA_1 (ASD8599_02241, A0A2R8BEH8), hemA_2 (ASD8599_02295, A0A2R8BF10), hemA_3 (ASD8599_03838, A0A2R8BP63)
  succinyl-CoA + glycine + H(+) = 5-aminolevulinate + CO2 + CoA [RHEA:12921]

Sub-pathway: coproporphyrinogen-III from 5-aminolevulinate
Step 1 of 4: porphobilinogen synthase (EC 4.2.1.24). Genes: hemB (ASD8599_02103, A0A2R8BE42)
  2 5-aminolevulinate = porphobilinogen + 2 H2O + H(+) [RHEA:24064]
Step 2 of 4: hydroxymethylbilane synthase (EC 2.5.1.61). Genes: hemC (ASD8599_00679, A0A2R8BA58)
  4 porphobilinogen + H2O = hydroxymethylbilane + 4 NH4(+) [RHEA:13185]
Step 4 of 4: uroporphyrinogen decarboxylase (EC 4.1.1.37). Genes: hemE (ASD8599_00680, A0A2R8BA49)
  uroporphyrinogen III + 4 H(+) = coproporphyrinogen III + 4 CO2 [RHEA:19865]

Sub-pathway: protoporphyrinogen-IX from coproporphyrinogen-III (AdoMet route)
Step 1 of 1: coproporphyrinogen dehydrogenase (EC 1.3.98.3). Genes: hemN_2 (ASD8599_00643, A0A2R8BA42)
  coproporphyrinogen III + 2 S-adenosyl-L-methionine = protoporphyrinogen IX + 2 5'-deoxyadenosine + 2 L-methionine + 2 CO2 [RHEA:15425]

Sub-pathway: protoporphyrin-IX from protoporphyrinogen-IX
Step 1 of 1. Genes: ASD8599_00035 (A0A2R8B8E4)
  protoporphyrinogen IX + 3 A = protoporphyrin IX + 3 AH2 [RHEA:62000]
